A KEGG organism pathway
Organism: Oncorhynchus nerka (sockeye salmon) (Eukaryotes > Animals > Fishes > other Teleostei)
Genes are placed on KEGG's reference pathway by orthology. The organism may not use every step.

Interactions and regulation (reference wiring, genes placed by orthology)
* The complex of wasf1/115121689 [WASF1] + 115129694 [ABI2]/115133549 [ABI2] + cyfip1/115129129 [CYFIP] activates arpc3 group (arpc3, 115147117 [ARPC5], 115143151 [ARPC4], 115125732 [ARPC3], 115107756 [ACTR3], 115129726 [ACTR3], 115130170 [ACTR3], 115133137 [ACTR3], 115135111 [ACTR3], 115103860 [ACTR2], 115103903 [ACTR2], 115133405 [ACTR2], 115137945 [ACTR2], 115124757 [ARPC2]).
* wnt3a group (wnt3a, wnt5a, wnt9a, 115136022 [WNT2], 115132495 [WNT10], 115104158 [WNT9]) activates the complex of lrp5 + fzd10 group (fzd10, fzd8a, 115104652 [FZD9_10], 115135990 [FZD9_10], 115139967 [FZD9_10], 115141681 [FZD9_10], 115104135 [FZD2], 115120971 [FZD3], 115138354 [FZD3], 115102456 [FZD1_7], 115124216 [FZD4], 115136592 [FZD4], 115102658 [FZD6]).
* The complex of lrp5 + fzd10 group activates 115106790 [DVL].
* 115106790 [DVL] inhibits the complex of 115115749 [GSK3B] group (115115749 [GSK3B], 115128222 [GSK3B], 115129638 [GSK3B], 115134079 [GSK3B]) + axin2/115143659 [AXIN2] + 115109116 [APC]/115127012 [APC].
* cdh2 group (cdh2, cdh17, 115103000 [CDH2], 115145404 [CDH2], 115112135 [CDH5], 115113521 [CDH5], 115103067 [CDH12], 115113951 [CDH12], 115113582 [CDH15], 115112147 [CDH16], 115105115 [CDH18], 115107209 [CDH23], 115117330 [CDH22], 115112149 [CDH1], 115112150 [CDH1], 115113568 [CDH1]) dissociates from 115130722 [CTNND1] and ctnnb1.
* 115130722 [CTNND1] activates vav3a/vav2.
* 115130722 [CTNND1] inhibits rhoab group (rhoab, 115102189 [RHOA], 115102233 [RHOA], 115127363 [RHOA], 115132214 [RHOA], 115135980 [RHOA], 115142895 [RHOA], 115142965 [RHOA]).
* vav3a/vav2 activates cdc42 group (cdc42, 115102341 [CDC42], 115122343 [CDC42], 115128360 [CDC42], 115131640 [CDC42], 115132318 [CDC42], 115140780 [CDC42], 115143242 [CDC42]) and rac1 group (rac1, rac2, rac3, 115112873 [RAC1], 115125372 [RAC1], 115115733 [RAC3]).
* rhoab group activates rock2a group (rock2a, 115102936 [ROCK1], 115114580 [ROCK1], 115107549 [ROCK2], 115138621 [ROCK2], 115139555 [ROCK2]).
* rock2a group indirectly activates ikbkb group (ikbkb, 115106499 [IKBKA], 115106755 [IKBKA], 115143915 [IKBKA]).
* ikbkb group activates nfkbiab group (nfkbiab, 115107605 [NFKBIA], 115139653 [NFKBIA], 115146050 [NFKBIA]) by phosphorylation.
* nfkbiab group dissociates from the complex of 115129372 [NFKB1]/115130601 [NFKB1] + 115133625 [RELA]/115138159 [RELA].
* ctnnb1 indirectly activates ctnnb1.
* ctnnb1 activates 115104263 [EP300] group (115104263 [EP300], 115110408 [EP300], 115113829 [EP300], 115144480 [EP300]).
* 115115749 [GSK3B] group inhibits ctnnb1 by phosphorylation.
* axin2/115143659 [AXIN2] activates the complex of 115115749 [GSK3B] group + 115109116 [APC]/115127012 [APC] + csnk1a1/115129303 [CSNK1A].
* ptk2ba/115110872 [PTK2B]/115120329 [PTK2B] inhibits rac1 group.
* ptk2ba/115110872 [PTK2B]/115120329 [PTK2B] inhibits 115115749 [GSK3B] group by phosphorylation.
* rac1 group activates wasf1/115121689 [WASF1].
* wtip group (wtip, ajuba, 115102405 [AJUBA], 115112566 [AJUBA], 115137975 [AJUBA], 115140911 [AJUBA]) indirectly activates the complex of 115109615 [TEAD]/115113636 [TEAD]/115134423 [TEAD] + 115116008 [YAP1].
* wtip group inhibits the complex of lats2 group (lats2, 115107682 [LATS1_2], 115128734 [LATS1_2], 115139481 [LATS1_2]) + mob1a.
* The complex of lats2 group + mob1a inhibits the complex of 115109615 [TEAD]/115113636 [TEAD]/115134423 [TEAD] + 115116008 [YAP1] by phosphorylation.
* 115106202 [PPP1R1B] inhibits ppp1cab group (ppp1cab, 115107934 [PPP1C], 115110748 [PPP1C], 115110751 [PPP1C], 115111486 [PPP1C], 115133623 [PPP1C], 115138158 [PPP1C], 115139176 [PPP1C], 115139920 [PPP1C]).
* cdh2 group binds ctnnb1, 115103754 [JUP] group (115103754 [JUP], 115104075 [JUP], 115110189 [JUP], 115142531 [JUP]) and 115130722 [CTNND1].
* cdh2 group activates erbb2 group (erbb2, 115102928 [EGFR], 115104890 [EGFR], 115114592 [EGFR], 115130182 [EGFR]), fgfr1b group (fgfr1b, fgfr1a, 115111572 [FGFR1], 115120928 [FGFR1]), met/115109662 [MET], kdr, igf1ra/115109402 [IGF1R] and pdgfra group (pdgfra, pdgfrb, 115108534 [PDGFRA], 115129341 [PDGFRB], 115135457 [PDGFRB]).
* nf2a/nf2b activates the complex of sav1/115115181 [SAV1] + 115125864 [STK3].
* The complex of sav1/115115181 [SAV1] + 115125864 [STK3] activates lats2 group by phosphorylation.
* 115127528 [PCDHD1]/115133678 [PCDHD1] inhibits ppp1cab group and ctnnb1.
* 115116404 [PCDH12_17_18] group (115116404 [PCDH12_17_18], 115121660 [PCDH12_17_18], 115124536 [PCDH12_17_18], 115130691 [PCDH12_17_18]) indirectly activates the complex of 115115749 [GSK3B] group + 115109116 [APC]/115127012 [APC] + csnk1a1/115129303 [CSNK1A].
* 115116404 [PCDH12_17_18] group activates taok2b group (taok2b, taok3a, 115105842 [TAO], 115117088 [TAO], 115124981 [TAO], 115136734 [TAO], 115141840 [TAO], 115145269 [TAO], 115146853 [TAO]).
* 115116404 [PCDH12_17_18] group binds cdh2/115103000 [CDH2]/115145404 [CDH2].
* mapk14a group (mapk14a, mapk12a, mapk13, 115102640 [P38], 115105636 [P38], 115107039 [P38], 115107040 [P38], 115132526 [P38], 115133058 [P38], 115133059 [P38], 115134093 [P38], 115135470 [P38], 115143529 [P38]) activates the complex of cdh2/115103000 [CDH2]/115145404 [CDH2] + 115116404 [PCDH12_17_18] group + taok2b group.
* erbb2 group indirectly activates rras group (rras, hras, 115112448 [RRAS2], 115112562 [RRAS2], 115145229 [RRAS2], 115129686 [MRAS], 115133651 [MRAS], 115109509 [HRAS], 115109544 [KRAS], 115134119 [KRAS]).
* rras group activates raf1a.
* raf1a activates map2k2a/map2k2b/115144888 [MAP2K2] by phosphorylation.
* map2k2a/map2k2b/115144888 [MAP2K2] activates 115110004 [ERK]/115145247 [ERK] by phosphorylation.
* 115116404 [PCDH12_17_18] group binds the complex of wasf1/115121689 [WASF1] + 115129694 [ABI2]/115133549 [ABI2] + cyfip1/115129129 [CYFIP].
* The complex of wasf1/115121689 [WASF1] + 115129694 [ABI2]/115133549 [ABI2] + cyfip1/115129129 [CYFIP] activates arpc3 group.
* 115116404 [PCDH12_17_18] group binds gabra3 group (gabra3, gabra4, gabra1, gabrd, gabrg1, gabrp, 115104570 [GABRR], 115107652 [GABRR], 115107653 [GABRR], 115125091 [GABRR], 115135567 [GABRR], 115138309 [GABRR], 115139022 [GABRR], 115139589 [GABRR], 115139590 [GABRR], 115146408 [GABRR], 115146595 [GABRR], 115105261 [GABRA], 115105263 [GABRA], 115125074 [GABRA], 115129528 [GABRA], 115129734 [GABRA], 115129931 [GABRA], 115130784 [GABRA], 115133085 [GABRA], 115135667 [GABRA], 115136207 [GABRA], 115146114 [GABRA], 115105264 [GABRB], 115124841 [GABRB], 115127152 [GABRB], 115129733 [GABRB], 115133065 [GABRB], 115136205 [GABRB], 115138615 [GABRB], 115146113 [GABRB], 115132256 [GABRD], 115105260 [GABRG], 115129732 [GABRG], 115133091 [GABRG], 115136208 [GABRG], 115113347 [GABRP], 115135269 [GABRP], 115101300 [GABRQ], 115135668 [GABRQ]).
* 115135790 [PKP1] inhibits the complex of ywhaqa group (ywhaqa, ywhaba, ywhah, ywhag1, ywhag2, 115102044 [YWHAB_Q_Z], 115107612 [YWHAB_Q_Z], 115131835 [YWHAB_Q_Z], 115135237 [YWHAB_Q_Z], 115138330 [YWHAB_Q_Z], 115146386 [YWHAB_Q_Z], 115105335 [YWHAE], 115136074 [YWHAE], 115137001 [YWHAE], 115141591 [YWHAE], 115101245 [YWHAG_H], 115105393 [YWHAG_H], 115141814 [YWHAG_H]) + 115116008 [YAP1].
* pkp2 indirectly activates 115116008 [YAP1].
* 115135105 [PCDH15] binds 115107209 [CDH23].
* 115107209 [CDH23] binds ush1c.
* ush1c binds myo1f group (myo1f, 115105670 [MYO1], 115106464 [MYO1], 115111174 [MYO1], 115111332 [MYO1], 115112264 [MYO1], 115113649 [MYO1], 115115174 [MYO1], 115124855 [MYO1], 115129786 [MYO1], 115131384 [MYO1], 115135789 [MYO1], 115136999 [MYO1], 115141592 [MYO1], 115143890 [MYO1], 115144955 [MYO1], 115136052 [MYO7A], 115137785 [MYO7A]).
* 115107209 [CDH23] binds 115135105 [PCDH15].
* 115135105 [PCDH15] binds the complex of lhfpl3 group (lhfpl3, lhfpl6, lhfpl5a, 115101009 [LHFPL], 115102643 [LHFPL], 115109740 [LHFPL], 115121332 [LHFPL], 115122753 [LHFPL], 115125309 [LHFPL], 115132519 [LHFPL], 115134610 [LHFPL], 115142812 [LHFPL], 115143790 [LHFPL]) + tmie + tmc1 group (tmc1, tmc2a, tmc4, 115111176 [TMC], 115119765 [TMC], 115128027 [TMC], 115139810 [TMC], 115143539 [TMC]) + cib2.
* wnt3a group activates the complex of lrp5 + fzd10 group.
* The complex of lrp5 + fzd10 group indirectly activates ctnnb1.
* ctnnb1 activates 115104263 [EP300] group.
* The complex of 115102998 [DSG2] + 115108594 [DSC2] binds the complex of pkp2/115135790 [PKP1] + 115102995 [DSP] group (115102995 [DSP], 115108612 [DSP], 115114516 [DSP], 115145387 [DSP]) + 115103754 [JUP] group.
* The complex of 115102998 [DSG2] + 115108594 [DSC2] indirectly activates 115107723 [GJA1]/115139447 [GJA1] and scn4bb group (scn4bb, 115141483 [SCN3B], 115105673 [SCN4B], 115137061 [SCN4B], 115104883 [SCN5A]).
* The complex of pkp2/115135790 [PKP1] + 115102995 [DSP] group + 115103754 [JUP] group binds krt98 group (krt98, krt18b, vim, vimr2, 115102635 [KRT1], 115103490 [KRT1], 115103757 [KRT1], 115103759 [KRT1], 115103760 [KRT1], 115103761 [KRT1], 115103762 [KRT1], 115103763 [KRT1], 115103764 [KRT1], 115110191 [KRT1], 115110192 [KRT1], 115110193 [KRT1], 115110194 [KRT1], 115110862 [KRT1], 115111430 [KRT1], 115115945 [KRT1], zgc:92380, si:ch211-243g18.2, 115132528 [KRT1], 115132529 [KRT1], 115142537 [KRT1], 115142540 [KRT1], 115142541 [KRT1], 115142543 [KRT1], 115142545 [KRT1], 115142546 [KRT1], 115142547 [KRT1], 115142548 [KRT1], 115143550 [KRT1], 115143619 [KRT1], 115143625 [KRT1], 115102032 [KRT2], 115102637 [KRT2], 115102638 [KRT2], 115124175 [KRT2], 115124754 [KRT2], 115132525 [KRT2], 115132527 [KRT2], 115142787 [KRT2], 115142789 [KRT2], 115143524 [KRT2], 115143540 [KRT2], si:dkey-222f2.1, 115104833 [VIM], 115122310 [VIM], 115128755 [VIM]).
* 115103754 [JUP] group inhibits ctnnb1.
* dchs2/115137780 [DCHS1_2] binds 115129515 [FAT4]/115130030 [FAT4].
* 115129515 [FAT4]/115130030 [FAT4] binds pals1a and 115141927 [RERE].
* 115101876 [CELSR3] binds the complex of 115101876 [CELSR3] + 115102802 [VANGL]/115115133 [VANGL]/115132656 [VANGL].
* fat2 group (fat2, 115120622 [FAT1_3], 115129252 [FAT1_3], 115137323 [FAT1_3], 115145866 [FAT1_3]) binds 115141927 [RERE], cyfip1 group (cyfip1, wasf1, 115129694 [ABI2], 115133549 [ABI2], 115129129 [CYFIP], 115121689 [WASF1]) and vaspb group (vaspb, 115105299 [VASP], 115136131 [VASP], 115136672 [VASP]).
* 115102802 [VANGL]/115115133 [VANGL]/115132656 [VANGL] activates 115125653 [PRICKLE].
* wnt5a activates the complex of 115101876 [CELSR3] + fzd10 group.
* The complex of 115101876 [CELSR3] + fzd10 group activates the complex of 115106790 [DVL] + ankrd6a/115107655 [ANKRD6].
* The complex of 115106790 [DVL] + ankrd6a/115107655 [ANKRD6] activates daam2 group (daam2, daam1a, 115107854 [DAAM], 115146041 [DAAM]).
* The complex of 115106790 [DVL] + ankrd6a/115107655 [ANKRD6] indirectly activates rac1 group.
* daam2 group dissociates from rhoab group.
* rhoab group indirectly activates mapk10 group (mapk10, 115106409 [JNK], 115113414 [JNK], 115128757 [JNK], 115130519 [JNK], 115135343 [JNK], 115144005 [JNK], 115146824 [JNK]).
* rac1 group indirectly activates mapk10 group.

Genes
* 115136022: protein Wnt-2b-A-like isoform X1 [K00182]
* wnt3a (115113977): protein Wnt-3a [K00312]
* wnt5a (115118086): wingless-type MMTV integration site family, member 5 [K00444]
* 115104158: protein Wnt-9b-like [K01064]
* wnt9a (115114569): protein Wnt-9a-like [K01064]
* 115132495: protein Wnt-10b-like isoform X1 [K01357]
* 115109116: adenomatous polyposis coli protein 2-like [K02085]
* 115127012: adenomatous polyposis coli protein-like [K02085]
* ctnnb1 (115115195): catenin beta 1 [K02105]
* 115104135: frizzled-2-like [K02235]
* 115120971: frizzled-3-like [K02329]
* 115138354: frizzled-3-like isoform X1 [K02329]
* 115106790: segment polarity protein dishevelled homolog DVL-3-like isoform X1 [K02353]
* 115124216: frizzled-4-like [K02354]
* 115136592: LOW QUALITY PROTEIN: frizzled-4-like [K02354]
* fzd8a (115104597): frizzled-8-like [K02375]
* 115102658: frizzled-6-like [K02376]
* 115102456: frizzled-1-like [K02432]
* 115129372: nuclear factor NF-kappa-B p105 subunit [K02580]
* 115130601: nuclear factor NF-kappa-B p105 subunit [K02580]
* 115109509: GTPase HRas-like [K02833]
* hras (115134169): GTPase HRas [K02833]
* 115104652: frizzled-9 [K02842]
* fzd10 (115111531): frizzled-10-like [K02842]
* 115135990: frizzled-9-like [K02842]
* 115139967: frizzled-10-B-like [K02842]
* 115141681: frizzled-9-like [K02842]
* lrp5 (115134404): low-density lipoprotein receptor-related protein 5-like [K03068]
* 115115749: glycogen synthase kinase-3 beta-like isoform X1 [K03083; EC 2.7.11.26]
* 115128222: glycogen synthase kinase-3 beta-like isoform X1 [K03083; EC 2.7.11.26]
* 115129638: glycogen synthase kinase-3 beta-like isoform X1 [K03083; EC 2.7.11.26]
* 115134079: glycogen synthase kinase-3 beta isoform X1 [K03083; EC 2.7.11.26]
* 115102928: epidermal growth factor receptor-like [K04361; EC 2.7.10.1]
* 115104890: melanoma receptor tyrosine-protein kinase-like [K04361; EC 2.7.10.1]
* 115114592: epidermal growth factor receptor-like [K04361; EC 2.7.10.1]
* 115130182: melanoma receptor tyrosine-protein kinase-like isoform X1 [K04361; EC 2.7.10.1]
* fgfr1b (115101025): fibroblast growth factor receptor 1-A-like [K04362; EC 2.7.10.1]
* 115111572: fibroblast growth factor receptor 1-A-like isoform X1 [K04362; EC 2.7.10.1]
* 115120928: fibroblast growth factor receptor 1-A-like [K04362; EC 2.7.10.1]
* fgfr1a (115140013): fibroblast growth factor receptor 1-A-like isoform X1 [K04362; EC 2.7.10.1]
* 115108534: platelet-derived growth factor receptor alpha-like [K04363; EC 2.7.10.1]
* pdgfra (115145127): platelet-derived growth factor receptor alpha [K04363; EC 2.7.10.1]
* raf1a (115131882): RAF proto-oncogene serine/threonine-protein kinase-like [K04366; EC 2.7.11.1]
* map2k2a (115108309): dual specificity mitogen-activated protein kinase kinase 2 [K04369; EC 2.7.12.2]
* map2k2b (115114736): dual specificity mitogen-activated protein kinase kinase 2-like [K04369; EC 2.7.12.2]
* 115144888: dual specificity mitogen-activated protein kinase kinase 2-like [K04369; EC 2.7.12.2]
* 115110004: mitogen-activated protein kinase 1-like [K04371; EC 2.7.11.24]
* 115145247: mitogen-activated protein kinase 1-like [K04371; EC 2.7.11.24]
* axin2 (115126002): axin-2 isoform X1 [K04385]
* 115143659: axin-2-like [K04385]
* 115112873: ras-related C3 botulinum toxin substrate 1 [K04392]
* 115125372: ras-related C3 botulinum toxin substrate 1-like [K04392]
* rac1 (115144254): ras-related C3 botulinum toxin substrate 1 [K04392]
* 115102341: cell division control protein 42 homolog isoform X1 [K04393]
* 115122343: cell division control protein 42 homolog [K04393]
* 115128360: cell division control protein 42 homolog [K04393]
* 115131640: cell division control protein 42 homolog [K04393]
* 115132318: cell division control protein 42 homolog isoform X1 [K04393]
* cdc42 (115139232): cell division control protein 42 homolog [K04393]
* 115140780: cell division control protein 42 homolog [K04393]
* 115143242: cell division control protein 42 homolog isoform X1 [K04393]
* 115125864: serine\/threonine-protein kinase 3-like isoform X1 [K04412]
* 115105842: serine/threonine-protein kinase TAO3-like [K04429; EC 2.7.11.1]
* taok2b (115106733): serine/threonine-protein kinase TAO2-like isoform X1 [K04429; EC 2.7.11.1]
* taok3a (115111920): serine/threonine-protein kinase TAO3 [K04429; EC 2.7.11.1]
* 115117088: serine/threonine-protein kinase TAO3-like [K04429; EC 2.7.11.1]
* 115124981: serine/threonine-protein kinase TAO3-like [K04429; EC 2.7.11.1]
* 115136734: serine/threonine-protein kinase TAO1 [K04429; EC 2.7.11.1]
* 115141840: serine/threonine-protein kinase TAO1-like [K04429; EC 2.7.11.1]
* 115145269: serine/threonine-protein kinase TAO2-like isoform X1 [K04429; EC 2.7.11.1]
* 115146853: serine/threonine-protein kinase TAO1-like isoform X1 [K04429; EC 2.7.11.1]
* 115106409: mitogen-activated protein kinase 8 isoform X1 [K04440; EC 2.7.11.24]
* 115113414: mitogen-activated protein kinase 8-like isoform X1 [K04440; EC 2.7.11.24]
* mapk10 (115119601): mitogen-activated protein kinase 10-like [K04440; EC 2.7.11.24]
* 115128757: mitogen-activated protein kinase 10 [K04440; EC 2.7.11.24]
* 115130519: mitogen-activated protein kinase 9-like isoform X1 [K04440; EC 2.7.11.24]
* 115135343: mitogen-activated protein kinase 8-like isoform X1 [K04440; EC 2.7.11.24]
* 115144005: mitogen-activated protein kinase 8-like isoform X1 [K04440; EC 2.7.11.24]
* 115146824: mitogen-activated protein kinase 9-like [K04440; EC 2.7.11.24]
* 115102640: mitogen-activated protein kinase 14A-like [K04441; EC 2.7.11.24]
* mapk14a (115102646): mitogen-activated protein kinase 14A isoform X1 [K04441; EC 2.7.11.24]
* 115105636: mitogen-activated protein kinase 14A-like isoform X1 [K04441; EC 2.7.11.24]
* 115107039: mitogen-activated protein kinase 12-like isoform X1 [K04441; EC 2.7.11.24]
* 115107040: mitogen-activated protein kinase 11-like [K04441; EC 2.7.11.24]
* mapk12a (115109568): mitogen-activated protein kinase 12-like isoform X1 [K04441; EC 2.7.11.24]
* mapk13 (115132056): mitogen-activated protein kinase 13-like [K04441; EC 2.7.11.24]
* 115132526: mitogen-activated protein kinase 14A-like [K04441; EC 2.7.11.24]
* 115133058: mitogen-activated protein kinase 12-like [K04441; EC 2.7.11.24]
* 115133059: mitogen-activated protein kinase 11-like isoform X1 [K04441; EC 2.7.11.24]
* 115134093: mitogen-activated protein kinase 12-like [K04441; EC 2.7.11.24]
* 115135470: mitogen-activated protein kinase 14A-like [K04441; EC 2.7.11.24]
* 115143529: mitogen-activated protein kinase 14A-like [K04441; EC 2.7.11.24]
* 115106499: inhibitor of nuclear factor kappa-B kinase subunit alpha-like [K04467; EC 2.7.11.10]
* 115106755: inhibitor of nuclear factor kappa-B kinase subunit alpha-like isoform X1 [K04467; EC 2.7.11.10]
* 115143915: inhibitor of nuclear factor kappa-B kinase subunit alpha-like [K04467; EC 2.7.11.10]
* 115104263: histone acetyltransferase p300-like isoform X1 [K04498; EC 2.3.1.48]
* 115110408: histone acetyltransferase p300-like isoform X1 [K04498; EC 2.3.1.48]
* 115113829: histone acetyltransferase p300-like [K04498; EC 2.3.1.48]
* 115144480: LOW QUALITY PROTEIN: histone acetyltransferase p300-like [K04498; EC 2.3.1.48]
* psen1 (115125402): presenilin 1 [K04505; EC 3.4.23.-]
* 115102802: vang-like protein 2 [K04510]
* 115115133: vang-like protein 2 [K04510]
* 115132656: vang-like protein 1 isoform X1 [K04510]
* 115125653: prickle-like protein 1 [K04511]
* 115107854: disheveled-associated activator of morphogenesis 1-like isoform X1 [K04512]
* daam2 (115113432): disheveled-associated activator of morphogenesis 2-like isoform X1 [K04512]
* daam1a (115138671): disheveled-associated activator of morphogenesis 1-like isoform X1 [K04512]
* 115146041: disheveled-associated activator of morphogenesis 1-like isoform X1 [K04512]
* 115102189: rho-related GTP-binding protein RhoA-B-like [K04513]
* 115102233: rho-related GTP-binding protein RhoA-C [K04513]
* 115127363: rho-related GTP-binding protein RhoA-C-like [K04513]
* rhoab (115131981): rho-related GTP-binding protein RhoA-B [K04513]
* 115132214: rho-related GTP-binding protein RhoA-C-like [K04513]
* 115135980: rho-related GTP-binding protein RhoA-D [K04513]
* 115142895: transforming protein RhoA-like [K04513]
* 115142965: transforming protein RhoA-like [K04513]
* 115102936: rho-associated protein kinase 1-like isoform X1 [K04514; EC 2.7.11.39]
* 115114580: LOW QUALITY PROTEIN: rho-associated protein kinase 1-like [K04514; EC 2.7.11.39]
* psen2 (115142639): presenilin 2 [K04522; EC 3.4.23.-]
* 115101876: LOW QUALITY PROTEIN: cadherin EGF LAG seven-pass G-type receptor 3-like [K04602]
* 115107605: NF-kappa-B inhibitor alpha [K04734]
* nfkbiab (115138660): NF-kappa-B inhibitor alpha [K04734]
* 115139653: NF-kappa-B inhibitor alpha [K04734]
* 115146050: NF-kappa-B inhibitor alpha [K04734]
* 115133625: transcription factor p65 [K04735]
* 115138159: transcription factor p65 [K04735]
* 115104883: sodium channel protein type 4 subunit alpha-like [K04838]
* 115141483: sodium channel subunit beta-3-like isoform X1 [K04847]
* 115105673: sodium channel subunit beta-4-like [K04848]
* scn4bb (115118291): sodium channel subunit beta-4-like [K04848]
* 115137061: sodium channel subunit beta-4-like isoform X1 [K04848]
* erbb2 (115106706): receptor tyrosine-protein kinase erbB-2 [K05083; EC 2.7.10.1]
* 115109402: insulin-like growth factor 1 receptor [K05087; EC 2.7.10.1]
* igf1ra (115134267): LOW QUALITY PROTEIN: insulin-like growth factor 1 receptor [K05087; EC 2.7.10.1]
* 115129341: platelet-derived growth factor receptor beta-like isoform X1 [K05089; EC 2.7.10.1]
* pdgfrb (115130536): platelet-derived growth factor receptor beta-like isoform X1 [K05089; EC 2.7.10.1]
* 115135457: platelet-derived growth factor receptor beta-like isoform X1 [K05089; EC 2.7.10.1]
* kdr (115145130): vascular endothelial growth factor receptor 2 isoform X1 [K05098; EC 2.7.10.1]
* 115109662: hepatocyte growth factor receptor-like [K05099; EC 2.7.10.1]
* met (115134836): hepatocyte growth factor receptor-like [K05099; EC 2.7.10.1]
* ryk (115122429): LOW QUALITY PROTEIN: tyrosine-protein kinase RYK-like [K05128; EC 2.7.10.1]
* gabra3 (115101301): gamma-aminobutyric acid receptor subunit alpha-3-like isoform X1 [K05175]
* 115105261: gamma-aminobutyric acid receptor subunit alpha-1-like [K05175]
* 115105263: gamma-aminobutyric acid receptor subunit alpha-6-like [K05175]
* 115125074: gamma-aminobutyric acid receptor subunit alpha-6-like [K05175]
* 115129528: gamma-aminobutyric acid receptor subunit alpha-2-like [K05175]
* 115129734: gamma-aminobutyric acid receptor subunit alpha-5-like [K05175]
* 115129931: gamma-aminobutyric acid receptor subunit alpha-6-like [K05175]
* gabra4 (115130769): gamma-aminobutyric acid receptor subunit alpha-6-like [K05175]
* 115130784: gamma-aminobutyric acid receptor subunit alpha-2-like [K05175]
* 115133085: gamma-aminobutyric acid receptor subunit alpha-5-like [K05175]
* 115135667: gamma-aminobutyric acid receptor subunit alpha-3-like [K05175]
* gabra1 (115136206): LOW QUALITY PROTEIN: gamma-aminobutyric acid receptor subunit alpha-1-like [K05175]
* 115136207: gamma-aminobutyric acid receptor subunit alpha-6-like isoform X1 [K05175]
* 115146114: gamma-aminobutyric acid receptor subunit alpha-2-like [K05175]
* 115105264: gamma-aminobutyric acid receptor subunit beta-2 [K05181]
* 115124841: gamma-aminobutyric acid receptor subunit beta-2-like isoform X1 [K05181]
* 115127152: gamma-aminobutyric acid receptor subunit beta-2-like [K05181]
* 115129733: gamma-aminobutyric acid receptor subunit beta-3-like isoform X1 [K05181]
* 115133065: gamma-aminobutyric acid receptor subunit beta-3-like isoform X1 [K05181]
* 115136205: gamma-aminobutyric acid receptor subunit beta-2-like [K05181]
* 115138615: gamma-aminobutyric acid receptor subunit beta-1-like isoform X1 [K05181]
* 115146113: gamma-aminobutyric acid receptor subunit beta-1-like [K05181]
* gabrd (115102275): gamma-aminobutyric acid receptor subunit delta isoform X1 [K05184]
* 115132256: gamma-aminobutyric acid receptor subunit delta-like isoform X1 [K05184]
* 115105260: gamma-aminobutyric acid receptor subunit gamma-2-like isoform X1 [K05186]
* 115129732: gamma-aminobutyric acid receptor subunit gamma-3-like isoform X1 [K05186]
* 115133091: gamma-aminobutyric acid receptor subunit gamma-3-like isoform X1 [K05186]
* 115136208: gamma-aminobutyric acid receptor subunit gamma-2 [K05186]
* gabrg1 (115146115): gamma-aminobutyric acid receptor subunit gamma-1-like [K05186]
* 115113347: gamma-aminobutyric acid receptor subunit pi-like [K05189]
* gabrp (115119125): gamma-aminobutyric acid receptor subunit pi-like [K05189]
* 115135269: gamma-aminobutyric acid receptor subunit pi-like isoform X1 [K05189]
* 115104570: gamma-aminobutyric acid receptor subunit rho-3-like [K05190]
* 115107652: gamma-aminobutyric acid receptor subunit rho-1-like [K05190]
* 115107653: gamma-aminobutyric acid receptor subunit rho-2-like [K05190]
* 115125091: gamma-aminobutyric acid receptor subunit rho-3-like [K05190]
* 115135567: gamma-aminobutyric acid receptor subunit rho-3-like [K05190]
* 115138309: gamma-aminobutyric acid receptor subunit rho-1-like [K05190]
* 115139022: gamma-aminobutyric acid receptor subunit rho-2-like [K05190]
* 115139589: gamma-aminobutyric acid receptor subunit rho-2-like [K05190]
* 115139590: gamma-aminobutyric acid receptor subunit rho-1-like [K05190]
* 115146408: gamma-aminobutyric acid receptor subunit rho-1-like isoform X1 [K05190]
* 115146595: gamma-aminobutyric acid receptor subunit rho-2-like [K05190]
* 115101300: gamma-aminobutyric acid receptor subunit beta-4-like [K05192]
* 115135668: gamma-aminobutyric acid receptor subunit beta-4-like [K05192]
* 115141927: arginine-glutamic acid dipeptide repeats protein-like isoform X1 [K05628]
* 115112149: LOW QUALITY PROTEIN: B-cadherin-like [K05689]
* 115112150: B-cadherin-like [K05689]
* 115113568: B-cadherin-like [K05689]
* 115130722: catenin delta-1-like isoform X1 [K05690]
* 115136938: LOW QUALITY PROTEIN: alpha-actinin-4-like [K05699]
* 115141657: alpha-actinin-4 isoform X1 [K05699]
* 115112964: vinculin isoform X1 [K05700]
* 115113429: LOW QUALITY PROTEIN: vinculin-like [K05700]
* 115144459: vinculin-like [K05700]
* 115128731: focal adhesion kinase 1-like isoform X1 [K05725; EC 2.7.10.2]
* 115131343: focal adhesion kinase 1-like isoform X1 [K05725; EC 2.7.10.2]
* vav3a (115105043): LOW QUALITY PROTEIN: guanine nucleotide exchange factor VAV3 [K05730]
* vav2 (115123646): guanine nucleotide exchange factor VAV2 isoform X1 [K05730]
* 115129129: cytoplasmic FMR1-interacting protein 2 [K05749]
* cyfip1 (115130961): cytoplasmic FMR1-interacting protein 1 [K05749]
* 115129694: abl interactor 2-like isoform X1 [K05751]
* 115133549: abl interactor 2-like isoform X1 [K05751]
* wasf1 (115108040): WAS protein family, member 1 [K05753]
* 115121689: WAS protein family, member 1 [K05753]
* 115147117: actin-related protein 2/3 complex subunit 5-like protein [K05754]
* 115143151: actin-related protein 2/3 complex subunit 4 [K05755]
* arpc3 (115121919): actin related protein 2/3 complex, subunit 3 [K05756]
* 115125732: actin related protein 2/3 complex, subunit 3 [K05756]
* 115124757: actin-related protein 2/3 complex subunit 2-B [K05758]
* 115110872: protein-tyrosine kinase 2-beta-like [K05871; EC 2.7.10.2]
* 115120329: protein-tyrosine kinase 2-beta-like [K05871; EC 2.7.10.2]
* ptk2ba (115123001): LOW QUALITY PROTEIN: protein-tyrosine kinase 2-beta [K05871; EC 2.7.10.2]
* pals1a (115138727): MAGUK p55 subfamily member 5-A-like [K06091]
* ncstn (115102800): nicastrin [K06171]
* zgc:114200 (115119593): gamma-secretase subunit APH-1 [K06172]
* ppp1cab (115106722): serine/threonine-protein phosphatase alpha-2 isoform-like [K06269; EC 3.1.3.16]
* 115107934: serine/threonine-protein phosphatase PP1-beta catalytic subunit-like [K06269; EC 3.1.3.16]
* 115110748: serine/threonine-protein phosphatase alpha-2 isoform-like [K06269; EC 3.1.3.16]
* 115110751: serine/threonine-protein phosphatase alpha-2 isoform-like [K06269; EC 3.1.3.16]
* 115111486: serine/threonine-protein phosphatase PP1-gamma catalytic subunit [K06269; EC 3.1.3.16]
* 115133623: serine/threonine-protein phosphatase PP1-beta catalytic subunit isoform X1 [K06269; EC 3.1.3.16]
* 115138158: serine/threonine-protein phosphatase PP1-beta catalytic subunit-like [K06269; EC 3.1.3.16]
* 115139176: serine/threonine-protein phosphatase PP1-beta catalytic subunit-like [K06269; EC 3.1.3.16]
* 115139920: serine/threonine-protein phosphatase PP1-gamma catalytic subunit-like [K06269; EC 3.1.3.16]
* 115105299: vasodilator-stimulated phosphoprotein-like isoform X1 [K06274]
* 115136131: vasodilator-stimulated phosphoprotein-like isoform X1 [K06274]
* 115136672: vasodilator-stimulated phosphoprotein-like [K06274]
* vaspb (115141895): vasodilator-stimulated phosphoprotein-like isoform X1 [K06274]
* 115112135: cadherin-5-like [K06533]
* 115113521: cadherin-5-like [K06533]
* 115105335: 14-3-3 protein epsilon-like isoform X1 [K06630]
* 115136074: 14-3-3 protein epsilon isoform X1 [K06630]
* 115137001: 14-3-3 protein epsilon-like isoform X1 [K06630]
* 115141591: 14-3-3 protein epsilon-like isoform X1 [K06630]
* mob1a (115140086): MOB kinase activator 1A [K06685]
* si:ch1073-396h14.1 (115109210): disintegrin and metalloproteinase domain-containing protein 10-like [K06704; EC 3.4.24.81]
* 115112270: disintegrin and metalloproteinase domain-containing protein 10-like [K06704; EC 3.4.24.81]
* 115113653: disintegrin and metalloproteinase domain-containing protein 10-like isoform X1 [K06704; EC 3.4.24.81]
* 115124074: disintegrin and metalloproteinase domain-containing protein 10-like [K06704; EC 3.4.24.81]
* 115144664: disintegrin and metalloproteinase domain-containing protein 10-like [K06704; EC 3.4.24.81]
* 115103000: cadherin-2-like [K06736]
* cdh2 (115118943): LOW QUALITY PROTEIN: cadherin-2-like [K06736]
* 115145404: cadherin-2-like [K06736]
* 115103067: LOW QUALITY PROTEIN: cadherin-12-like [K06804]
* 115113951: cadherin-12-like [K06804]
* 115105115: cadherin 18, type 2 [K06805]
* 115113582: cadherin-15-like [K06809]
* 115112147: cadherin 16, KSP-cadherin [K06810]
* cdh17 (115126558): cadherin 17, LI cadherin [K06811]
* 115117330: cadherin-22-like [K06812]
* 115107209: cadherin-23-like [K06813]
* ikbkb (115140184): inhibitor of nuclear factor kappa-B kinase subunit beta [K07209; EC 2.7.11.10]
* 115107723: gap junction alpha-1 protein [K07372]
* 115139447: gap junction alpha-1 protein-like [K07372]
* 115102998: desmoglein-2-like [K07597]
* 115108594: desmocollin-2-like isoform X1 [K07601]
* 115102635: keratin, type I cytoskeletal 18-like [K07604]
* 115103490: LOW QUALITY PROTEIN: keratin, type I cytoskeletal 13-like [K07604]
* krt98 (115103546): keratin, type I cytoskeletal 13-like [K07604]
* 115103757: keratin, type I cytoskeletal 19-like [K07604]
* 115103759: keratin, type I cytoskeletal 13 isoform X1 [K07604]
* 115103760: keratin, type I cytoskeletal 13-like isoform X1 [K07604]
* 115103761: keratin, type I cytoskeletal 13-like isoform X1 [K07604]
* 115103762: keratin, type I cytoskeletal 13-like isoform X1 [K07604]
* 115103763: keratin, type I cytoskeletal 13-like [K07604]
* 115103764: keratin, type I cytoskeletal 13-like [K07604]
* 115110191: keratin, type I cytoskeletal 13-like [K07604]
* 115110192: keratin, type I cytoskeletal 50 kDa-like [K07604]
* 115110193: keratin, type I cytoskeletal 50 kDa-like [K07604]
* 115110194: keratin, type I cytoskeletal 13-like [K07604]
* 115110862: keratin, type I cytoskeletal 19-like [K07604]
* 115111430: keratin, type I cytoskeletal 18-like [K07604]
* 115115945: keratin, type I cytoskeletal 18-like [K07604]
* zgc:92380 (115120116): keratin, type I cytoskeletal 18-like isoform X1 [K07604]
* si:ch211-243g18.2 (115127382): keratin, type I cytoskeletal 18-like isoform X1 [K07604]
* 115132528: keratin, type I cytoskeletal 18 [K07604]
* 115132529: keratin, type I cytoskeletal 18-like [K07604]
* 115142537: keratin, type I cytoskeletal 13-like [K07604]
* 115142540: keratin, type I cytoskeletal 13-like [K07604]
* 115142541: keratin, type I cytoskeletal 13-like [K07604]
* 115142543: keratin, type I cytoskeletal 13-like [K07604]
* 115142545: keratin, type I cytoskeletal 19-like isoform X1 [K07604]
* 115142546: keratin, type I cytoskeletal 13-like [K07604]
* 115142547: keratin, type I cytoskeletal 13-like [K07604]
* 115142548: keratin, type I cytoskeletal 19-like [K07604]
* krt18b (115142791): keratin, type I cytoskeletal 18-like [K07604]
* 115143550: keratin, type I cytoskeletal 18-like [K07604]
* 115143619: keratin, type I cytoskeletal 19-like [K07604]
* 115143625: keratin, type I cytoskeletal 50 kDa-like [K07604]
* 115102032: intermediate filament protein ON3-like isoform X1 [K07605]
* 115102637: keratin, type II cytoskeletal 8-like [K07605]
* 115102638: keratin, type II cytoskeletal cochleal-like [K07605]
* 115124175: keratin, type II cytoskeletal 8-like isoform X1 [K07605]
* 115124754: keratin, type II cytoskeletal 8-like [K07605]
* 115132525: keratin, type II cytoskeletal cochleal-like [K07605]
* 115132527: keratin, type II cytoskeletal 8-like [K07605]
* 115142787: intermediate filament protein ON3-like [K07605]
* 115142789: keratin, type II cytoskeletal 8-like [K07605]
* 115143524: keratin, type II cytoskeletal 8-like isoform X1 [K07605]
* 115143540: keratin, type II cytoskeletal 8-like [K07605]
* si:dkey-222f2.1 (115144357): keratin, type II cytoskeletal 8-like [K07605]
* 115104833: desmin-like [K07606]
* vim (115105072): vimentin [K07606]
* 115122310: vimentin-like [K07606]
* 115128755: vimentin-like [K07606]
* vimr2 (115129164): alpha-internexin-like [K07606]
* 115109544: GTPase KRas [K07827]
* 115134119: GTPase KRas [K07827]
* rras (115109983): ras-related protein R-Ras-like [K07830]
* 115112448: ras-related protein R-Ras2 [K07830]
* 115112562: ras-related protein R-Ras2-like [K07830]
* 115145229: ras-related protein R-Ras-like [K07830]
* 115129686: ras-related protein M-Ras-like [K07831]
* 115133651: ras-related protein M-Ras [K07831]
* rac2 (115104321): Ras-related C3 botulinum toxin substrate 2 [K07860]
* 115115733: Ras-related C3 botulinum toxin substrate 3 [K07861]
* rac3 (115144251): Ras-related C3 botulinum toxin substrate 3 [K07861]
* 115107682: serine/threonine-protein kinase LATS1-like [K08791; EC 2.7.11.1]
* lats2 (115112152): serine/threonine-protein kinase LATS2 [K08791; EC 2.7.11.1]
* 115128734: serine/threonine-protein kinase LATS2-like [K08791; EC 2.7.11.1]
* 115139481: serine/threonine-protein kinase LATS1-like [K08791; EC 2.7.11.1]
* 115129303: casein kinase I-like isoform X1 [K08957; EC 2.7.11.1]
* csnk1a1 (115130492): casein kinase I isoform X1 [K08957; EC 2.7.11.1]
* 115109615: transcriptional enhancer factor TEF-1-like isoform X1 [K09448]
* 115113636: transcriptional enhancer factor TEF-1 isoform X1 [K09448]
* 115134423: transcriptional enhancer factor TEF-3-like isoform X1 [K09448]
* 115103754: junction plakoglobin-like [K10056]
* 115104075: junction plakoglobin-like [K10056]
* 115110189: junction plakoglobin-like [K10056]
* 115142531: junction plakoglobin-like [K10056]
* 115105670: unconventional myosin-Ic-like isoform X1 [K10356]
* 115106464: unconventional myosin-Id-like [K10356]
* myo1f (115108380): unconventional myosin-If-like [K10356]
* 115111174: unconventional myosin-Ib-like isoform X1 [K10356]
* 115111332: unconventional myosin-Ih-like [K10356]
* 115112264: unconventional myosin-Ie-like isoform X1 [K10356]
* 115113649: unconventional myosin-Ie-like isoform X1 [K10356]
* 115115174: LOW QUALITY PROTEIN: unconventional myosin-Ig-like [K10356]
* 115124855: unconventional myosin-Ih-like isoform X1 [K10356]
* 115129786: unconventional myosin-Ib-like isoform X1 [K10356]
* 115131384: unconventional myosin-Ig-like isoform X1 [K10356]
* 115135789: unconventional myosin-Ic-like isoform X1 [K10356]
* 115136999: unconventional myosin-Ic-like [K10356]
* 115141592: unconventional myosin-Ic-like isoform X1 [K10356]
* 115143890: unconventional myosin-Id [K10356]
* 115144955: unconventional myosin-If-like [K10356]
* 115136052: unconventional myosin-VIIa-like isoform X1 [K10359]
* 115137785: LOW QUALITY PROTEIN: unconventional myosin-VIIa-like [K10359]
* 115102995: desmoplakin-like isoform X1 [K10381]
* 115108612: desmoplakin-like isoform X1 [K10381]
* 115114516: desmoplakin-like isoform X1 [K10381]
* 115145387: desmoplakin-like isoform X1 [K10381]
* 115135790: plakophilin-1-like [K10387]
* pkp2 (115132952): plakophilin 2 [K12642]
* erbin (115121526): erbin isoform X1 [K12796]
* 115147154: erbb2-interacting protein [K12796]
* 115106202: protein phosphatase 1 regulatory subunit 1B-like [K15494]
* 115102044: 14-3-3 protein beta/alpha-2 [K16197]
* 115107612: 14-3-3 protein zeta-like [K16197]
* 115131835: 14-3-3 protein beta/alpha-2-like [K16197]
* 115135237: 14-3-3 protein beta/alpha-1 [K16197]
* 115138330: 14-3-3 protein beta/alpha-1-like [K16197]
* ywhaqa (115139642): 14-3-3 protein zeta-like [K16197]
* ywhaba (115142877): 14-3-3 protein beta/alpha-1-like [K16197]
* 115146386: 14-3-3 protein zeta-like [K16197]
* 115101245: 14-3-3 protein eta-like [K16198]
* 115105393: 14-3-3 protein gamma-1 [K16198]
* ywhah (115123999): 14-3-3 protein eta-like [K16198]
* ywhag1 (115125031): 14-3-3 protein gamma-1-like [K16198]
* ywhag2 (115136766): 14-3-3 protein gamma-2 [K16198]
* 115141814: 14-3-3 protein gamma-2-like [K16198]
* 115127528: LOW QUALITY PROTEIN: protocadherin-9-like [K16498]
* 115133678: protocadherin-7-like [K16498]
* 115116404: protocadherin-18-like isoform X1 [K16499]
* 115121660: protocadherin-8-like [K16499]
* 115124536: protocadherin-18-like isoform X1 [K16499]
* 115130691: protocadherin-18-like isoform X1 [K16499]
* 115135105: protocadherin-15-like isoform X1 [K16500]
* fat2 (115120249): protocadherin Fat 2-like [K16506]
* 115120622: LOW QUALITY PROTEIN: protocadherin Fat 2-like [K16506]
* 115129252: LOW QUALITY PROTEIN: protocadherin Fat 1-like [K16506]
* 115137323: LOW QUALITY PROTEIN: protocadherin Fat 1-like [K16506]
* 115145866: protocadherin Fat 1-like isoform X1 [K16506]
* dchs2 (115137250): protocadherin-16/23 [K16507]
* 115137780: protocadherin-16/23 [K16507]
* 115129515: protocadherin Fat 4-like [K16669]
* 115130030: uncharacterized protein LOC115130030 [K16669]
* 115102405: Wilms tumor protein 1-interacting protein-like isoform X1 [K16682]
* 115112566: Wilms tumor protein 1-interacting protein homolog [K16682]
* wtip (115112771): Wilms tumor protein 1-interacting protein homolog [K16682]
* ajuba (115133441): LIM domain-containing protein ajuba-like isoform X1 [K16682]
* 115137975: LIM domain-containing protein ajuba-like isoform X1 [K16682]
* 115140911: LIM domain-containing protein 1-like [K16682]
* nf2a (115111904): merlin [K16684]
* nf2b (115146958): merlin [K16684]
* 115115181: scaffold protein salvador [K16686]
* sav1 (115146492): scaffold protein salvador [K16686]
* 115116008: transcriptional coactivator YAP1 [K16687]
* 115103860: actin-related protein 2-A [K17260]
* 115103903: actin-related protein 2-A-like [K17260]
* 115133405: actin-related protein 2-like [K17260]
* 115137945: actin-related protein 2-like [K17260]
* 115107549: LOW QUALITY PROTEIN: rho-associated protein kinase 2-like [K17388; EC 2.7.11.39]
* 115138621: rho-associated protein kinase 2-like isoform X1 [K17388; EC 2.7.11.39]
* 115139555: LOW QUALITY PROTEIN: rho-associated protein kinase 2-like [K17388; EC 2.7.11.39]
* rock2a (115146104): rho-associated protein kinase 2-like isoform X1 [K17388; EC 2.7.11.39]
* 115107756: actin-related protein 3-like [K18584]
* 115129726: actin-related protein 3-like [K18584]
* 115130170: actin-related protein 3B-like [K18584]
* 115133137: actin-related protein 3 [K18584]
* 115135111: actin-related protein 3-like [K18584]
* 115107655: ankyrin repeat domain-containing protein 6-like isoform X1 [K21435]
* ankrd6a (115146763): ankyrin repeat domain-containing protein 6-like [K21435]
* ush1c (115134488): harmonin [K21877]
* ush1c (115144757): harmonin [K21877]
* 115111176: transmembrane channel-like protein 2-B [K21988]
* 115119765: transmembrane channel-like protein 5 [K21988]
* 115128027: transmembrane channel-like protein 6 [K21988]
* 115139810: transmembrane channel-like protein 2-B [K21988]
* tmc1 (115140659): transmembrane channel-like protein 1 [K21988]
* 115143539: transmembrane channel-like protein 5 [K21988]
* tmc2a (115147018): transmembrane channel-like protein 2-A [K21988]
* tmc4 (115147133): transmembrane channel-like protein 7 [K21988]
* 115122813: LIM domain and actin-binding protein 1-like isoform X1 [K23026]
* cib2 (115127814): calcium and integrin-binding protein 2 [K23837]
* 115101009: LHFPL tetraspan subfamily member 2a protein [K23893]
* 115102643: LHFPL tetraspan subfamily member 3 protein-like isoform X1 [K23893]
* 115109740: LHFPL tetraspan subfamily member 3 protein-like isoform X1 [K23893]
* 115121332: LHFPL tetraspan subfamily member 3 protein-like isoform X1 [K23893]
* 115122753: LHFPL tetraspan subfamily member 5 protein-like [K23893]
* 115125309: LHFPL tetraspan subfamily member 6 protein-like [K23893]
* 115132519: LHFPL tetraspan subfamily member 4 protein-like isoform X1 [K23893]
* lhfpl3 (115132994): LHFPL tetraspan subfamily member 3 protein [K23893]
* 115134610: LHFPL tetraspan subfamily member 6 protein-like [K23893]
* lhfpl6 (115135413): LHFPL tetraspan subfamily member 6 protein [K23893]
* lhfpl5a (115135527): LHFPL tetraspan subfamily member 5 protein-like [K23893]
* 115142812: LHFPL tetraspan subfamily member 4 protein-like [K23893]
* 115143790: LHFPL tetraspan subfamily member 4 protein-like isoform X1 [K23893]
* tmie (115101760): transmembrane inner ear expressed protein isoform X1 [K23907]

This pathway is Cadherin signaling - Oncorhynchus nerka (sockeye salmon).
KEGG pathway one04519
